Vancomycin resistance - Gilvimarinus sp. DA14
KEGG pathway gil01502
Organism: Gilvimarinus sp. DA14 (Prokaryotes > Bacteria > other Gammaproteobacteria > Gilvimarinus)
Genes are placed on KEGG's reference pathway by orthology. The organism may not use every step.
Only part of this genome's gene assignments is listed here.
Class: Human Diseases > Drug resistance: antimicrobial

Genes:
mraY (NHM04_14360): phospho-N-acetylmuramoyl-pentapeptide-transferase [K01000; EC 2.7.8.13]
alr (NHM04_13175): alanine racemase [K01775; EC 5.1.1.1]
murG (NHM04_14375): UDP-N-acetylglucosamine--N-acetylmuramyl-(pentapeptide) pyrophosphoryl-undecaprenol N-acetylglucosamine transferase [K02563; EC 2.4.1.227]
